A KEGG organism pathway
Organism: Paracoccus qomolangmaensis (Prokaryotes > Bacteria > Alphaproteobacteria > Paracoccus)
Derived from the reference map by orthology, which does not show that the pathway is active here.
Only part of this genome's gene assignments is listed here.

Reaction sequence 1 (genes listed for only part of it)
Step 1: L-Tyrosine => 3-(4-Hydroxyphenyl)pyruvate. Reaction R00734 or R00729.
Step 2: 3-(4-Hydroxyphenyl)pyruvate => Homogentisate. Reaction R02521.
Step 3: Homogentisate => 4-Maleylacetoacetate. Homogentisate + Oxygen <=> 4-Maleylacetoacetate (R02519, EC 1.13.11.5). Catalysed by homogentisate 1,2-dioxygenase: hmgA (PXD02_02115).
Step 4: 4-Maleylacetoacetate <=> 4-Fumarylacetoacetate (R03181, EC 5.2.1.2). Catalysed by maleylacetoacetate isomerase: maiA (PXD02_02105).
Step 5: 4-Fumarylacetoacetate => Acetoacetate + Fumarate. Acetoacetate + Fumarate <=> 4-Fumarylacetoacetate + H2O (R01364, EC 3.7.1.2). Catalysed by fumarylacetoacetase: fahA (PXD02_02110).

This pathway is Tyrosine metabolism - Paracoccus qomolangmaensis.
KEGG pathway pqo00350
Class: Metabolism > Amino acid metabolism
